# Aminoacyl-tRNA biosynthesis - Abyssibius alkaniclasticus
KEGG pathway aalk00970
Organism: Abyssibius alkaniclasticus (Prokaryotes > Bacteria > Alphaproteobacteria > Abyssibius)
Projected from a reference pathway through KEGG orthologs, so not all of it need apply to this organism.
Only part of this genome's gene assignments is listed here.
Class: Genetic Information Processing > Translation

## Reactions
- L-Tyrosine => L-Tyrosyl-tRNA(Tyr). ATP + L-Tyrosine + tRNA(Tyr) <=> AMP + Diphosphate + L-Tyrosyl-tRNA(Tyr) (R02918, EC 6.1.1.1). Catalysed by tyrosyl-tRNA synthetase: tyrS (LGT41_0012220).
- L-Alanine => L-Alanyl-tRNA. ATP + L-Alanine + tRNA(Ala) <=> AMP + Diphosphate + L-Alanyl-tRNA (R03038, EC 6.1.1.7). Catalysed by alanyl-tRNA synthetase: alaS (LGT41_0011965).
- L-Arginine => L-Arginyl-tRNA(Arg). ATP + L-Arginine + tRNA(Arg) <=> AMP + Diphosphate + L-Arginyl-tRNA(Arg) (R03646, EC 6.1.1.19). Catalysed by arginyl-tRNA synthetase: argS (LGT41_0009440).
- L-Asparaginyl-tRNA(Asn) => L-Aspartyl-tRNA(Asn). L-Asparaginyl-tRNA(Asn) + L-Glutamate + Orthophosphate + ADP <=> L-Aspartyl-tRNA(Asn) + L-Glutamine + ATP + H2O (R04212, EC 6.3.5.6). Catalysed by aspartyl-tRNA(Asn)/glutamyl-tRNA(Gln) amidotransferase subunit B: gatB (LGT41_0008980); aspartyl-tRNA(Asn)/glutamyl-tRNA(Gln) amidotransferase subunit C: gatC (LGT41_0008740).
- L-Cysteine => L-Cysteinyl-tRNA(Cys). ATP + L-Cysteine + tRNA(Cys) <=> AMP + Diphosphate + L-Cysteinyl-tRNA(Cys) (R03650, EC 6.1.1.16). Catalysed by cysteinyl-tRNA synthetase: cysS (LGT41_0011795).
- Glutaminyl-tRNA => L-Glutamyl-tRNA(Gln). Glutaminyl-tRNA + L-Glutamate + Orthophosphate + ADP <=> L-Glutamyl-tRNA(Gln) + L-Glutamine + ATP + H2O (R03905, EC 6.3.5.7). Catalysed by aspartyl-tRNA(Asn)/glutamyl-tRNA(Gln) amidotransferase subunit B: gatB; aspartyl-tRNA(Asn)/glutamyl-tRNA(Gln) amidotransferase subunit C: gatC.
- Glycine => Glycyl-tRNA(Gly). ATP + Glycine + tRNA(Gly) <=> AMP + Diphosphate + Glycyl-tRNA(Gly) (R03654, EC 6.1.1.14). Catalysed by glycyl-tRNA synthetase beta chain: glyS (LGT41_0015235).
- L-Histidine => L-Histidyl-tRNA(His). ATP + L-Histidine + tRNA(His) <=> AMP + Diphosphate + L-Histidyl-tRNA(His) (R03655, EC 6.1.1.21). Catalysed by histidyl-tRNA synthetase: hisS (LGT41_0007570).
- L-Isoleucine => L-Isoleucyl-tRNA(Ile). ATP + L-Isoleucine + tRNA(Ile) <=> AMP + Diphosphate + L-Isoleucyl-tRNA(Ile) (R03656, EC 6.1.1.5). Catalysed by isoleucyl-tRNA synthetase: ileS (LGT41_0001780).
- L-Leucine => L-Leucyl-tRNA. ATP + L-Leucine + tRNA(Leu) <=> AMP + Diphosphate + L-Leucyl-tRNA (R03657, EC 6.1.1.4). Catalysed by leucyl-tRNA synthetase: leuS (LGT41_0004385).
- L-Lysine => L-Lysyl-tRNA. ATP + L-Lysine + tRNA(Lys) <=> AMP + Diphosphate + L-Lysyl-tRNA (R03658, EC 6.1.1.6). Catalysed by lysyl-tRNA synthetase, class I: LGT41_0008010.
- L-Methionine => L-Methionyl-tRNA. ATP + L-Methionine + tRNA(Met) <=> AMP + Diphosphate + L-Methionyl-tRNA (R03659, EC 6.1.1.10). Catalysed by methionyl-tRNA synthetase: metG (LGT41_0006775).
- L-Methionyl-tRNA + 10-Formyltetrahydrofolate <=> Tetrahydrofolate + N-Formylmethionyl-tRNA (R03940, EC 2.1.2.9). Catalysed by methionyl-tRNA formyltransferase: fmt (LGT41_0000580).
- L-Phenylalanine => L-Phenylalanyl-tRNA(Phe). ATP + L-Phenylalanine + tRNA(Phe) <=> AMP + Diphosphate + L-Phenylalanyl-tRNA(Phe) (R03660, EC 6.1.1.20). Catalysed by phenylalanyl-tRNA synthetase alpha chain: pheS (LGT41_0000850); phenylalanyl-tRNA synthetase beta chain: pheT (LGT41_0000845).
- L-Serine => L-Seryl-tRNA(Ser). ATP + L-Serine + tRNA(Ser) <=> AMP + Diphosphate + L-Seryl-tRNA(Ser) (R03662, EC 6.1.1.11). Catalysed by seryl-tRNA synthetase: serS (LGT41_0012365).
- L-Threonine => L-Threonyl-tRNA(Thr). ATP + L-Threonine + tRNA(Thr) <=> AMP + Diphosphate + L-Threonyl-tRNA(Thr) (R03663, EC 6.1.1.3). Catalysed by threonyl-tRNA synthetase: thrS (LGT41_0014920).
- L-Tryptophan => L-Tryptophanyl-tRNA(Trp). ATP + L-Tryptophan + tRNA(Trp) <=> AMP + Diphosphate + L-Tryptophanyl-tRNA(Trp) (R03664, EC 6.1.1.2). Catalysed by tryptophanyl-tRNA synthetase: trpS (LGT41_0000105).
- L-Aspartate => L-Aspartyl-tRNA(Asp). tRNA(Asp) + L-Aspartate + ATP <=> L-Aspartyl-tRNA(Asp) + Diphosphate + AMP (R05577, EC 6.1.1.12). Catalysed by aspartyl-tRNA synthetase: aspS (LGT41_0001400).
- L-Glutamate => L-Glutamyl-tRNA(Glu). tRNA(Glu) + L-Glutamate + ATP <=> L-Glutamyl-tRNA(Glu) + Diphosphate + AMP (R05578, EC 6.1.1.17). Catalysed by glutamyl-tRNA synthetase: gltX (LGT41_0012990), gltX (LGT41_0015310).
- L-Serine => L-Seryl-tRNA(Sec). ATP + L-Serine + tRNA(Sec) <=> AMP + Diphosphate + L-Seryl-tRNA(Sec) (R08218, EC 6.1.1.11). Catalysed by seryl-tRNA synthetase: serS.

## Other genes on the map
- LGT41_0006870: tRNA-Trp [K14235]
